Organism: Deinococcus phoenicis. Proteins placed by automatic annotation (unreviewed entries).

Sub-pathway: acetyl-CoA from acetate
Step 1 of 2: acetate kinase (EC 2.7.2.1). Genes: ackA (DEIPH_ctg052orf0075, A0A016QMJ5)
  acetate + ATP = acetyl phosphate + ADP [RHEA:11352]
Step 2 of 2: phosphate acetyltransferase (EC 2.3.1.8). Genes: DEIPH_ctg052orf0078 (A0A016QM14)
  acetyl-CoA + phosphate = acetyl phosphate + CoA [RHEA:19521]

Pathway: acetyl-CoA biosynthesis (metabolic intermediate biosynthesis) in Deinococcus phoenicis.
